Tricarboxylic acid cycle in Tibeticola sediminis

Class: Carbohydrate metabolism. Proteins placed by automatic annotation (unreviewed entries).

Sub-pathway: isocitrate from oxaloacetate
Step 1 of 2: citrate synthase (unknown stereospecificity) (EC 2.3.3.16); citrate (Si)-synthase (EC 2.3.3.1). Genes: EDC62_2405 (A0A3N4UV63)
  oxaloacetate + acetyl-CoA + H2O = citrate + CoA + H(+) [RHEA:16845]
Step 2 of 2: aconitate hydratase (EC 4.2.1.3); 2-methylisocitrate dehydratase (EC 4.2.1.99). Genes: EDC62_2415 (A0A3N4UV72)
  citrate = D-threo-isocitrate [RHEA:10336]
  (2S,3R)-3-hydroxybutane-1,2,3-tricarboxylate = 2-methyl-cis-aconitate + H2O [RHEA:17941]

Sub-pathway: succinate from succinyl-CoA (ligase route)
Step 1 of 1: succinate--CoA ligase (ADP-forming) (EC 6.2.1.5); succinate--CoA ligase (GDP-forming) (EC 6.2.1.4). Genes: sucC (EDC62_1997, A0A3N4U853), sucD (EDC62_1996, A0A3N4U8Y0)
  succinate + ATP + CoA = succinyl-CoA + ADP + phosphate [RHEA:17661]
  GTP + succinate + CoA = succinyl-CoA + GDP + phosphate [RHEA:22120]

Sub-pathway: fumarate from succinate (eukaryal route)
Step 1 of 1: succinate dehydrogenase (EC 1.3.5.1). Genes: EDC62_2408 (A0A3N4UHF0)
  a quinone + succinate = fumarate + a quinol [RHEA:40523]

Not placed at a step:
Other members. Genes: EDC62_2409 (A0A3N4U434)
